Pathway: Phosphonate and phosphinate metabolism - Sediminibacterium planctonicum
KEGG pathway sedt00440
Organism: Sediminibacterium planctonicum (Prokaryotes > Bacteria > Bacteroidota > Sediminibacterium)
Projected from a reference pathway through KEGG orthologs, so not all of it need apply to this organism.
Class: Metabolism > Metabolism of other amino acids

Reactions
  alpha-D-Ribose 1,2-cyclic phosphate 5-phosphate => D-Ribose 1,5-bisphosphate. alpha-D-Ribose 1,2-cyclic phosphate 5-phosphate + H2O <=> D-Ribose 1,5-bisphosphate (R10205, EC 3.1.4.55). Catalysed by phosphoribosyl 1,2-cyclic phosphate phosphodiesterase: TEGAF0_14670.
  (2-Amino-1-hydroxyethyl)phosphonate => Glycine. (2-Amino-1-hydroxyethyl)phosphonate + Oxygen <=> Glycine + Orthophosphate (R10722, EC 1.13.11.78). Catalysed by 2-amino-1-hydroxyethylphosphonate dioxygenase (glycine-forming): TEGAF0_09290.
